Peptidoglycan biosynthesis in Pacificitalea manganoxidans

Class: Cell wall biogenesis. Proteins placed by automatic annotation (unreviewed entries).

Member: D-alanine--D-alanine ligase (EC 6.3.2.4). Genes: ddl (CBW24_12020, A0A291M3P6)
  2 D-alanine + ATP = D-alanyl-D-alanine + ADP + phosphate + H(+) [RHEA:11224]
Member: UDP-N-acetylmuramate dehydrogenase (EC 1.3.1.98). Genes: murB (CBW24_12025, A0A291M1J3)
  UDP-N-acetyl-alpha-D-muramate + NADP(+) = UDP-N-acetyl-3-O-(1-carboxyvinyl)-alpha-D-glucosamine + NADPH + H(+) [RHEA:12248]
Member: glutamate racemase (EC 5.1.1.3). Genes: murI (CBW24_09600, A0A291LZY2)
  L-glutamate = D-glutamate [RHEA:12813]
Member: UDP-N-acetylmuramoyl-L-alanine--D-glutamate ligase (EC 6.3.2.9). Genes: murD (CBW24_12055, A0A291M178)
  UDP-N-acetyl-alpha-D-muramoyl-L-alanine + D-glutamate + ATP = UDP-N-acetyl-alpha-D-muramoyl-L-alanyl-D-glutamate + ADP + phosphate + H(+) [RHEA:16429]
Member: UDP-N-acetylglucosamine 1-carboxyvinyltransferase (EC 2.5.1.7). Genes: murA (CBW24_05600, A0A291LYI6)
  phosphoenolpyruvate + UDP-N-acetyl-alpha-D-glucosamine = UDP-N-acetyl-3-O-(1-carboxyvinyl)-alpha-D-glucosamine + phosphate [RHEA:18681]
Member: UDP-N-acetylmuramate--L-alanine ligase (EC 6.3.2.8). Genes: murC (CBW24_12035, A0A291M180)
  UDP-N-acetyl-alpha-D-muramate + L-alanine + ATP = UDP-N-acetyl-alpha-D-muramoyl-L-alanine + ADP + phosphate + H(+) [RHEA:23372]
Member: UDP-N-acetylmuramoyl-L-alanyl-D-glutamate--2,6-diaminopimelate ligase (EC 6.3.2.13). Genes: murE (CBW24_12075, A0A291M1K7)
  UDP-N-acetyl-alpha-D-muramoyl-L-alanyl-D-glutamate + meso-2,6-diaminopimelate + ATP = UDP-N-acetyl-alpha-D-muramoyl-L-alanyl-gamma-D-glutamyl-meso-2,6-diaminopimelate + ADP + phosphate + H(+) [RHEA:23676]
Member: peptidoglycan glycosyltransferase (EC 2.4.99.28). Genes: mtgA (CBW24_00775, A0A291LW34), CBW24_10220 (A0A291M0P1), mrdB (CBW24_12725, A0A291M1K8), CBW24_14970 (A0A291M2P5)
  [GlcNAc-(1->4)-Mur2Ac(oyl-L-Ala-gamma-D-Glu-L-Lys-D-Ala-D-Ala)](n)-di-trans,octa-cis-undecaprenyl diphosphate + beta-D-GlcNAc-(1->4)-Mur2Ac(oyl-L-Ala-gamma-D-Glu-L-Lys-D-Ala-D-Ala)-di-trans,octa-cis-undecaprenyl diphosphate = [GlcNAc-(1->4)-Mur2Ac(oyl-L-Ala-gamma-D-Glu-L-Lys-D-Ala-D-Ala)](n+1)-di-trans,octa-cis-undecaprenyl diphosphate + di-trans,octa-cis-undecaprenyl diphosphate + H(+) [RHEA:23708]
Member: UDP-N-acetylmuramoyl-tripeptide--D-alanyl-D-alanine ligase (EC 6.3.2.10). Genes: murF (CBW24_12070, A0A291M1C8)
  D-alanyl-D-alanine + UDP-N-acetyl-alpha-D-muramoyl-L-alanyl-gamma-D-glutamyl-meso-2,6-diaminopimelate + ATP = UDP-N-acetyl-alpha-D-muramoyl-L-alanyl-gamma-D-glutamyl-meso-2,6-diaminopimeloyl-D-alanyl-D-alanine + ADP + phosphate + H(+) [RHEA:28374]
Member: phospho-N-acetylmuramoyl-pentapeptide-transferase (EC 2.7.8.13). Genes: mraY (CBW24_12065, A0A291M121)
  UDP-N-acetyl-alpha-D-muramoyl-L-alanyl-gamma-D-glutamyl-meso-2,6-diaminopimeloyl-D-alanyl-D-alanine + di-trans,octa-cis-undecaprenyl phosphate = di-trans,octa-cis-undecaprenyl diphospho-N-acetyl-alpha-D-muramoyl-L-alanyl-D-glutamyl-meso-2,6-diaminopimeloyl-D-alanyl-D-alanine + UMP [RHEA:28386]
Member: undecaprenyldiphospho-muramoylpentapeptide beta-N-acetylglucosaminyltransferase (EC 2.4.1.227). Genes: murG (CBW24_12040, A0A291M114)
  di-trans,octa-cis-undecaprenyl diphospho-N-acetyl-alpha-D-muramoyl-L-alanyl-D-glutamyl-meso-2,6-diaminopimeloyl-D-alanyl-D-alanine + UDP-N-acetyl-alpha-D-glucosamine = di-trans,octa-cis-undecaprenyl diphospho-[N-acetyl-alpha-D-glucosaminyl-(1->4)]-N-acetyl-alpha-D-muramoyl-L-alanyl-D-glutamyl-meso-2,6-diaminopimeloyl-D-alanyl-D-alanine + UDP + H(+) [RHEA:31227]
Other members. Genes: CBW24_00185 (A0A291LV55), CBW24_01335 (A0A291LVN2), CBW24_01345 (A0A291LWH3), CBW24_03150 (A0A291LWT2), CBW24_09730 (A0A291LZT8), CBW24_09950 (A0A291M042), CBW24_09810 (A0A291M0M4), murJ (CBW24_14305, A0A291M280), CBW24_03260 (A0A291M3K2), CBW24_16760 (A0A291M4D0), CBW24_16780 (A0A291M4F9)
